Organism: Jiangella alba. Proteins placed by automatic annotation (unreviewed entries).

Sub-pathway: L-glutamate 5-semialdehyde from L-glutamate
Step 1 of 2: glutamate 5-kinase (EC 2.7.2.11). Genes: proB (SAMN04488561_6406, A0A1H5PYU2)
  L-glutamate + ATP = L-glutamyl 5-phosphate + ADP [RHEA:14877]
Step 2 of 2: glutamate-5-semialdehyde dehydrogenase (EC 1.2.1.41). Genes: proA (SAMN04488561_6408, A0A1H5PWX8)
  L-glutamate 5-semialdehyde + phosphate + NADP(+) = L-glutamyl 5-phosphate + NADPH + H(+) [RHEA:19541]

Sub-pathway: L-proline from L-glutamate 5-semialdehyde
Step 1 of 1: pyrroline-5-carboxylate reductase (EC 1.5.1.2). Genes: proC (SAMN04488561_3843, A0A1H5P7S5)
  L-proline + NADP(+) = (S)-1-pyrroline-5-carboxylate + NADPH + 2 H(+) [RHEA:14109]
  L-proline + NAD(+) = (S)-1-pyrroline-5-carboxylate + NADH + 2 H(+) [RHEA:14105]

Not placed at a step:
Other members. Genes: SAMN04488561_4235 (A0A1H5PFC2)

Pathway: L-proline biosynthesis (amino-acid biosynthesis) in Jiangella alba.
